Tetrahydrofolate interconversion in Chanos chanos

Class: One-carbon metabolism. Proteins placed by automatic annotation (unreviewed entries).

Member: glycine hydroxymethyltransferase (EC 2.1.2.1). Genes: shmt2 (A0A6J2VSE5), shmt1 (A0A6J2WN46)
  (6R)-5,10-methylene-5,6,7,8-tetrahydrofolate + glycine + H2O = (6S)-5,6,7,8-tetrahydrofolate + L-serine [RHEA:15481]
Member: methylenetetrahydrofolate reductase (NADPH) (EC 1.5.1.53); methylenetetrahydrofolate reductase [NAD(P)H] (EC 1.5.1.20). Genes: mthfr (A0A6J2W7N5)
  (6S)-5-methyl-5,6,7,8-tetrahydrofolate + NADP(+) = (6R)-5,10-methylene-5,6,7,8-tetrahydrofolate + NADPH + H(+) [RHEA:19817]
Member: formate--tetrahydrofolate ligase (EC 6.3.4.3). Genes: mthfd1l (A0A6J2V4E5)
  (6S)-5,6,7,8-tetrahydrofolate + formate + ATP = (6R)-10-formyltetrahydrofolate + ADP + phosphate [RHEA:20221]
Member: methenyltetrahydrofolate cyclohydrolase (EC 3.5.4.9); formate--tetrahydrofolate ligase (EC 6.3.4.3). Genes: mthfd1b (A0A6J2UTX0)
  (6R)-5,10-methenyltetrahydrofolate + H2O = (6R)-10-formyltetrahydrofolate + H(+) [RHEA:23700]
  (6S)-5,6,7,8-tetrahydrofolate + formate + ATP = (6R)-10-formyltetrahydrofolate + ADP + phosphate [RHEA:20221]
